S-adenosylmethioninamine biosynthesis in Capra hircus

Class: Amine and polyamine biosynthesis. Proteins placed by automatic annotation (unreviewed entries).

Sub-pathway: S-adenosylmethioninamine from S-adenosyl-L-methionine
Step 1 of 1: adenosylmethionine decarboxylase (EC 4.1.1.50). Genes: ENSCHIG00000016078.1 (A0A452EU34), AMD1 (A0A452FCI8)
  S-adenosyl-L-methionine + H(+) = S-adenosyl 3-(methylsulfanyl)propylamine + CO2 [RHEA:15981]
